Organism: Candidatus Pantoea carbekii. Proteins placed by automatic annotation (unreviewed entries).

Member: thymidylate synthase (EC 2.1.1.45). Genes: thyA (HHS_01530, U3U8Y0)
  dUMP + (6R)-5,10-methylene-5,6,7,8-tetrahydrofolate = 7,8-dihydrofolate + dTMP [RHEA:12104]

Pathway: dTTP biosynthesis (pyrimidine metabolism) in Candidatus Pantoea carbekii.
